N(7)-methylguanine-tRNA biosynthesis in Caballeronia fortuita

Class: tRNA modification. Proteins placed by automatic annotation (unreviewed entries).

Member: tRNA (guanine(46)-N(7))-methyltransferase (EC 2.1.1.33). Genes: trmB (AWB77_03461, A0A158C260)
  guanosine(46) in tRNA + S-adenosyl-L-methionine = N(7)-methylguanosine(46) in tRNA + S-adenosyl-L-homocysteine [RHEA:42708]
